# One carbon pool by folate - Prevotella intermedia
KEGG pathway pit00670
Organism: Prevotella intermedia (Prokaryotes > Bacteria > Bacteroidota > Prevotella)
Derived from the reference map by orthology, which does not show that the pathway is active here.
Class: Metabolism > Metabolism of cofactors and vitamins

## C1-unit interconversion, prokaryotes (module M00140, complete in this genome)
Step 1: Tetrahydrofolate <=> 5,10-Methylenetetrahydrofolate. 5,10-Methylenetetrahydrofolate + Glycine + H2O <=> Tetrahydrofolate + L-Serine (R00945, EC 2.1.2.1). Catalysed by glycine hydroxymethyltransferase: glyA (PIN17_0073).
Step 2: 5,10-Methylenetetrahydrofolate <=> 5,10-Methenyltetrahydrofolate. 5,10-Methylenetetrahydrofolate + NADP+ <=> 5,10-Methenyltetrahydrofolate + NADPH (R01220, EC 1.5.1.5). Catalysed by methylenetetrahydrofolate dehydrogenase (NADP+) / methenyltetrahydrofolate cyclohydrolase: PIN17_A1367.
Step 3: 5,10-Methenyltetrahydrofolate <=> 10-Formyltetrahydrofolate. 5,10-Methenyltetrahydrofolate + H2O <=> 10-Formyltetrahydrofolate + H+ (R01655, EC 3.5.4.9). Catalysed by methylenetetrahydrofolate dehydrogenase (NADP+) / methenyltetrahydrofolate cyclohydrolase: PIN17_A1367.
Step 4: 10-Formyltetrahydrofolate <=> Tetrahydrofolate. Tetrahydrofolate + Formate + ATP <=> ADP + Orthophosphate + 10-Formyltetrahydrofolate (R00943, EC 6.3.4.3). Catalysed by formate--tetrahydrofolate ligase: fhs (PIN17_A0100).

## Further reactions
  L-Methionine => S-Adenosyl-L-methionine. Orthophosphate + Diphosphate + S-Adenosyl-L-methionine <=> ATP + L-Methionine + H2O (R00177, EC 2.5.1.6). Catalysed by S-adenosylmethionine synthetase: metK (PIN17_A0652).
  Tetrahydrofolate <=> 5,10-Methylenetetrahydrofolate. [Protein]-S8-aminomethyldihydrolipoyllysine + Tetrahydrofolate <=> Dihydrolipoylprotein + 5,10-Methylenetetrahydrofolate + Ammonia (R04125, EC 2.1.2.10). Catalysed by glycine cleavage system T protein (aminomethyltransferase): gcvT (PIN17_A1426).
  5,10-Methylenetetrahydrofolate <=> Dihydrofolate. dUMP + 5,10-Methylenetetrahydrofolate <=> Dihydrofolate + dTMP (R02101, EC 2.1.1.45). Catalysed by thymidylate synthase: thyA_1 (PIN17_A0044), thyA_2 (PIN17_A0895), thyA_3 (PIN17_A1507).
  Dihydrofolate <=> Tetrahydrofolate. Tetrahydrofolate + NAD+ <=> Dihydrofolate + NADH + H+ (R00936, EC 1.5.1.3). Catalysed by dihydrofolate reductase: folA (PIN17_A1506).
  Dihydrofolate <=> Tetrahydrofolate. Tetrahydrofolate + NADP+ <=> Dihydrofolate + NADPH + H+ (R00939, EC 1.5.1.3). Catalysed by dihydrofolate reductase: folA.
  5,10-Methenyltetrahydrofolate => Folinic acid. Folinic acid <=> 5,10-Methenyltetrahydrofolate + H2O (R02300, EC 2.1.2.10). Catalysed by glycine cleavage system T protein (aminomethyltransferase): gcvT.
  Folinic acid => 5,10-Methenyltetrahydrofolate. ATP + Folinic acid + H+ <=> ADP + Orthophosphate + 5,10-Methenyltetrahydrofolate (R02301, EC 6.3.3.2). Catalysed by 5-formyltetrahydrofolate cyclo-ligase: PIN17_A1311.
  5,10-Methenyltetrahydrofolate <=> 5-Formiminotetrahydrofolate. 5-Formiminotetrahydrofolate + H+ <=> 5,10-Methenyltetrahydrofolate + Ammonia (R02302, EC 4.3.1.4). Catalysed by glutamate formiminotransferase / formiminotetrahydrofolate cyclodeaminase: ftcD (PIN17_A1822).
  5-Formiminotetrahydrofolate <=> Tetrahydrofolate. 5-Formiminotetrahydrofolate + L-Glutamate <=> Tetrahydrofolate + N-Formimino-L-glutamate (R02287, EC 2.1.2.5). Catalysed by glutamate formiminotransferase / formiminotetrahydrofolate cyclodeaminase: ftcD.
  5,10-Methenyltetrahydrofolate => Tetrahydrofolate. 5'-Phosphoribosylglycinamide + 5,10-Methenyltetrahydrofolate + H2O <=> 5'-Phosphoribosyl-N-formylglycinamide + Tetrahydrofolate (R04326, EC 2.1.2.2). Catalysed by phosphoribosylglycinamide formyltransferase 1: purN (PIN17_A1124).
  Folinic acid => Tetrahydrofolate. Folinic acid + L-Glutamate <=> Tetrahydrofolate + N-Formyl-L-glutamate (R03189, EC 2.1.2.5). Catalysed by glutamate formiminotransferase / formiminotetrahydrofolate cyclodeaminase: ftcD.
  10-Formyltetrahydrofolate <=> Tetrahydrofolate. 10-Formyltetrahydrofolate + 5'-Phosphoribosylglycinamide <=> Tetrahydrofolate + 5'-Phosphoribosyl-N-formylglycinamide (R04325, EC 2.1.2.2). Catalysed by phosphoribosylglycinamide formyltransferase 1: purN.
  10-Formyltetrahydrofolate <=> Tetrahydrofolate. 10-Formyltetrahydrofolate + 1-(5'-Phosphoribosyl)-5-amino-4-imidazolecarboxamide <=> Tetrahydrofolate + 1-(5'-Phosphoribosyl)-5-formamido-4-imidazolecarboxamide (R04560, EC 2.1.2.3). Catalysed by phosphoribosylaminoimidazolecarboxamide formyltransferase / IMP cyclohydrolase: PIN17_A1098.
  Folate => Tetrahydrofolate. Tetrahydrofolate + 2 NAD+ <=> Folate + 2 NADH + 2 H+ (R00937, EC 1.5.1.3). Catalysed by dihydrofolate reductase: folA.
  Folate => Tetrahydrofolate. Tetrahydrofolate + 2 NADP+ <=> Folate + 2 NADPH + 2 H+ (R00940, EC 1.5.1.3). Catalysed by dihydrofolate reductase: folA.
  Folate <=> Dihydrofolate. Dihydrofolate + NAD+ <=> Folate + NADH + H+ (R02235, EC 1.5.1.3). Catalysed by dihydrofolate reductase: folA.
  Folate <=> Dihydrofolate. Dihydrofolate + NADP+ <=> Folate + NADPH + H+ (R02236, EC 1.5.1.3). Catalysed by dihydrofolate reductase: folA.

## Other genes on the map
  PIN17_A1428: glycine dehydrogenase (decarboxylating) [K00282; EC 1.4.4.2]
  PIN17_A1429: putative glycine dehydrogenase subunit 2 [K00283; EC 1.4.4.2]
  PIN17_A1430: TPP-dependent acetoin dehydrogenase complex, E3 component, dihydrolipoyl dehydrogenase family protein [K00382; EC 1.8.1.4]
  gcvH (PIN17_A1427): glycine cleavage system H protein [K02437]

## Modules complete in this genome
  C1-unit interconversion, prokaryotes (M00140)
  Glycine cleavage system (M00621)
